# RNA processing > pre-mRNA splicing > U2-type-intron-specific major spliceosome

Organism: Oryza sativa ssp. indica
Source: MapMan bin assignment (PLAZA 5.0)

RNA processing > pre-mRNA splicing > U2-type-intron-specific major spliceosome > U1 small nuclear ribonucleoprotein particle (snRNP) (12):
OsR498G0100341800.01, OsR498G0101168800.01, OsR498G0102555000.01, OsR498G0203377000.01, OsR498G0204265700.01, OsR498G0305440600.01, OsR498G0307353600.01, OsR498G0509767300.01, OsR498G0714217600.01, OsR498G0815961400.01, OsR498G0816087000.01, OsR498G1018938800.01

RNA processing > pre-mRNA splicing > U2-type-intron-specific major spliceosome > U2 small nuclear ribonucleoprotein particle (snRNP) (26):
OsR498G0203805900.01, OsR498G0202966300.01, OsR498G0205042100.01, OsR498G0202968200.01, OsR498G1120601800.01, OsR498G0409438200.01, OsR498G0510679800.01, OsR498G0203090500.01, OsR498G1120728700.01, OsR498G0917732900.01, OsR498G0202949000.01, OsR498G0408414500.01, OsR498G0101148900.01, OsR498G0815628300.01, OsR498G0101721200.01, OsR498G0307257700.01, OsR498G0815053400.01, OsR498G0511348300.01, OsR498G0816190600.01, OsR498G0202925700.01, OsR498G0305616500.01, OsR498G0306936200.01, OsR498G0305626200.01, OsR498G0203319700.01, OsR498G1018839900.01,
OsR498G0203293800.01

RNA processing > pre-mRNA splicing > U2-type-intron-specific major spliceosome > U4/U6 small nuclear ribonucleoprotein particle (snRNP) (9):
- OsR498G0204695000.01
- OsR498G0204703400.01
- OsR498G0305547700.01
- OsR498G0305965500.01
- OsR498G0305965900.01
- OsR498G0409053900.01
- OsR498G0612085100.01
- OsR498G0713493700.01
- OsR498G1018070300.01

RNA processing > pre-mRNA splicing > U2-type-intron-specific major spliceosome > U5 small nuclear ribonucleoprotein particle (snRNP) (8):
- OsR498G0100606100.01
- OsR498G0509798200.01
- OsR498G0611684400.01
- OsR498G0612916600.01
- OsR498G0613081000.01
- OsR498G0713707600.01
- OsR498G1018944300.01
- OsR498G1018987600.01

RNA processing > pre-mRNA splicing > U2-type-intron-specific major spliceosome > U4/U6 U5 small nuclear ribonucleoprotein particle (snRNP) (4):
OsR498G0917423000.01, OsR498G0612611000.01, OsR498G0203745200.01, OsR498G0307317900.01

Identifier: 16.2.1
Parent bin: RNA processing > pre-mRNA splicing
Child terms with annotated genes: RNA processing > pre-mRNA splicing > U2-type-intron-specific major spliceosome > U1 small nuclear ribonucleoprotein particle (snRNP) (12); RNA processing > pre-mRNA splicing > U2-type-intron-specific major spliceosome > U2 small nuclear ribonucleoprotein particle (snRNP) (26); RNA processing > pre-mRNA splicing > U2-type-intron-specific major spliceosome > U4/U6 small nuclear ribonucleoprotein particle (snRNP) (9); RNA processing > pre-mRNA splicing > U2-type-intron-specific major spliceosome > U5 small nuclear ribonucleoprotein particle (snRNP) (8); RNA processing > pre-mRNA splicing > U2-type-intron-specific major spliceosome > U4/U6 U5 small nuclear ribonucleoprotein particle (snRNP) (4)
